# Myf6
Organism: Mus musculus (translated from human by orthology)
Evidence: text mining, prediction, high-throughput screens or automatic expansion of pathway diagrams; not curated as such by hand
Identifier: P15375
Protein name: Myogenic factor 6

Text-mined or predicted regulation:
1. Myf6 (Myogenic factor 6) induces transcription of Myf6 [ExTRI; PMID 12435381, 12707053, 7739551, 7852366, 9266852]
2. Myf5 (Myogenic factor 5) induces transcription of Myf6 [ExTRI; PMID 17948300, 7852366]
3. Myod1 (Myoblast determination protein 1) induces transcription of Myf6 [ExTRI; PMID 7852366, 9186058]
4. E2f4 (Transcription factor E2F4) regulates transcription of Myf6 [HTRIdb, PAZAR, DoRothEA confidence D; PMID 17531812]
5. Myrf (Myelin regulatory factor) induces transcription of Myf6 [ExTRI; PMID 7739551]
6. Prdm14 (PR domain zinc finger protein 14) regulates transcription of Myf6 [PAZAR, DoRothEA confidence D; PMID 20953172]
7. Six4 (Homeobox protein SIX4) induces transcription of Myf6 [GEREDB; PMID 15788460]
8. Transcription factors without a cited paper, each regulates transcription of Myf6: Cebpa, Ctcf, Foxa1, Gata3, Sox2, Stat1 [PAZAR, DoRothEA confidence D]; Ep300 [ENCODE-distal]